Pyrimidine metabolism - Thalassospira marina
KEGG pathway thac00240
Organism: Thalassospira marina (Prokaryotes > Bacteria > Alphaproteobacteria > Thalassospira)
Derived from the reference map by orthology, which does not show that the pathway is active here.
Class: Metabolism > Nucleotide metabolism

[Pyrimidine degradation, uracil => beta-alanine, thymine => 3-aminoisobutanoate (module M00046, complete in this genome)]
Step 1: Uracil <=> 5,6-Dihydrouracil. 5,6-Dihydrouracil + NAD+ <=> Uracil + NADH + H+ (R00977, EC 1.3.1.1). Catalysed by dihydropyrimidine dehydrogenase (NAD+) subunit PreT: CSC3H3_22265; dihydropyrimidine dehydrogenase (NAD+) subunit PreA: CSC3H3_22270.
Step 2: 5,6-Dihydrouracil <=> 3-Ureidopropionate. 5,6-Dihydrouracil + H2O <=> 3-Ureidopropionate (R02269, EC 3.5.2.2). Catalysed by dihydropyrimidinase: hydA (CSC3H3_22325).
Step 3: 3-Ureidopropionate => beta-Alanine. 3-Ureidopropionate + H2O <=> beta-Alanine + CO2 + Ammonia (R00905, EC 3.5.1.6). Catalysed by beta-ureidopropionase: CSC3H3_22300; beta-ureidopropionase / N-carbamoyl-L-amino-acid hydrolase: CSC3H3_21045, CSC3H3_22275.
Step 4: New starting compound: Thymine <=> (R)-5,6-Dihydrothymine. (R)-5,6-Dihydrothymine + NAD+ <=> Thymine + NADH + H+ (R11026, EC 1.3.1.1). Catalysed by dihydropyrimidine dehydrogenase (NAD+) subunit PreT: CSC3H3_22265; dihydropyrimidine dehydrogenase (NAD+) subunit PreA: CSC3H3_22270.
Step 5: (R)-5,6-Dihydrothymine <=> (R)-3-Ureidoisobutyrate. (R)-5,6-Dihydrothymine + H2O <=> (R)-3-Ureidoisobutyrate (R03055, EC 3.5.2.2). Catalysed by dihydropyrimidinase: hydA.
Step 6: (R)-3-Ureidoisobutyrate => (R)-3-Amino-2-methylpropanoate. (R)-3-Ureidoisobutyrate + H2O <=> (R)-3-Amino-2-methylpropanoate + CO2 + Ammonia (R04666, EC 3.5.1.6). Catalysed by beta-ureidopropionase: CSC3H3_22300; beta-ureidopropionase / N-carbamoyl-L-amino-acid hydrolase: CSC3H3_21045, CSC3H3_22275.

[Pyrimidine deoxyribonucleotide biosynthesis, UDP => dTTP (module M00938, complete in this genome)]
Step 1: UDP => dUDP. dUDP + Thioredoxin disulfide + H2O <=> Thioredoxin + UDP (R02018, EC 1.17.4.1). Catalysed by ribonucleoside-diphosphate reductase alpha chain: CSC3H3_01215, CSC3H3_07265, CSC3H3_11975; ribonucleoside-diphosphate reductase beta chain: CSC3H3_01210, CSC3H3_11970.
Step 2: dUDP <=> dUTP. ATP + dUDP <=> ADP + dUTP (R02331, EC 2.7.4.6). Catalysed by nucleoside-diphosphate kinase: CSC3H3_06210.
Step 3: dUTP => dUMP. dUTP + H2O <=> dUMP + Diphosphate (R02100, EC 3.6.1.23). Catalysed by dUTP diphosphatase: CSC3H3_19820.
Step 4: dUMP => dTMP. dUMP + 5,10-Methylenetetrahydrofolate <=> Dihydrofolate + dTMP (R02101, EC 2.1.1.45). Catalysed by thymidylate synthase: CSC3H3_05125.
Step 5: dTMP => dTDP. ATP + dTMP <=> ADP + dTDP (R02094, EC 2.7.4.9). Catalysed by dTMP kinase: CSC3H3_09490.
Step 6: dTDP <=> dTTP. ATP + dTDP <=> ADP + dTTP (R02093, EC 2.7.4.6). Catalysed by nucleoside-diphosphate kinase: CSC3H3_06210.

[Pyrimidine ribonucleotide biosynthesis, UMP => UDP/UTP,CDP/CTP (module M00052, complete in this genome)]
Step 1: UMP <=> UDP. ATP + UMP <=> ADP + UDP (R00158, EC 2.7.4.22). Catalysed by uridylate kinase: CSC3H3_10205.
Step 2: UDP <=> UTP. ATP + UDP <=> ADP + UTP (R00156, EC 2.7.4.6). Catalysed by nucleoside-diphosphate kinase: CSC3H3_06210.
Step 3: UTP => CTP. ATP + UTP + Ammonia <=> ADP + Orthophosphate + CTP (R00571, EC 6.3.4.2). Catalysed by CTP synthase: CSC3H3_10070. Alternatively: ATP + UTP + L-Glutamine + H2O <=> ADP + Orthophosphate + CTP + L-Glutamate (R00573, EC 6.3.4.2). Catalysed by CTP synthase: CSC3H3_10070.
Step 4: CTP <=> CDP. ATP + CDP <=> ADP + CTP (R00570, EC 2.7.4.6). Catalysed by nucleoside-diphosphate kinase: CSC3H3_06210.

[Deoxyribonucleotide biosynthesis, ADP/GDP/CDP/UDP => dATP/dGTP/dCTP/dUTP (module M00053, complete in this genome)]
Step 1: ADP => dADP. dADP + Thioredoxin disulfide + H2O <=> Thioredoxin + ADP (R02017, EC 1.17.4.1). Catalysed by ribonucleoside-diphosphate reductase alpha chain: CSC3H3_01215, CSC3H3_07265, CSC3H3_11975; ribonucleoside-diphosphate reductase beta chain: CSC3H3_01210, CSC3H3_11970.
Step 2: dADP => dATP. ATP + dADP <=> ADP + dATP (R01137, EC 2.7.4.6). Catalysed by nucleoside-diphosphate kinase: CSC3H3_06210.
Step 3: New starting compound: GDP => dGDP. dGDP + Thioredoxin disulfide + H2O <=> GDP + Thioredoxin (R02019, EC 1.17.4.1). Catalysed by ribonucleoside-diphosphate reductase alpha chain: CSC3H3_01215, CSC3H3_07265, CSC3H3_11975; ribonucleoside-diphosphate reductase beta chain: CSC3H3_01210, CSC3H3_11970.
Step 4: dGDP => dGTP. ATP + dGDP <=> ADP + dGTP (R01857, EC 2.7.4.6). Catalysed by nucleoside-diphosphate kinase: CSC3H3_06210.
Step 5: New starting compound: CDP => dCDP. dCDP + Thioredoxin disulfide + H2O <=> Thioredoxin + CDP (R02024, EC 1.17.4.1). Catalysed by ribonucleoside-diphosphate reductase alpha chain: CSC3H3_01215, CSC3H3_07265, CSC3H3_11975; ribonucleoside-diphosphate reductase beta chain: CSC3H3_01210, CSC3H3_11970.
Step 6: dCDP <=> dCTP. ATP + dCDP <=> ADP + dCTP (R02326, EC 2.7.4.6). Catalysed by nucleoside-diphosphate kinase: CSC3H3_06210.
Step 7: New starting compound: UDP => dUDP. Reaction R02018 (CSC3H3_01215, CSC3H3_07265, CSC3H3_11975, CSC3H3_01210, CSC3H3_11970), as in step 1 of module M00938.
Step 8: dUDP <=> dUTP. Reaction R02331 (CSC3H3_06210), as in step 2 of module M00938.

[Further reactions]
L-Glutamine => Carbamoyl phosphate. 2 ATP + L-Glutamine + HCO3- + H2O <=> 2 ADP + Orthophosphate + L-Glutamate + Carbamoyl phosphate (R00575, EC 6.3.5.5). Catalysed by carbamoyl-phosphate synthase large subunit: CSC3H3_15120; carbamoyl-phosphate synthase small subunit: CSC3H3_15115.
Carbamoyl phosphate => N-Carbamoyl-L-aspartate. Carbamoyl phosphate + L-Aspartate <=> Orthophosphate + N-Carbamoyl-L-aspartate (R01397, EC 2.1.3.2). Catalysed by aspartate carbamoyltransferase catalytic subunit: pyrB (CSC3H3_08600).
N-Carbamoyl-L-aspartate <=> (S)-Dihydroorotate. (S)-Dihydroorotate + H2O <=> N-Carbamoyl-L-aspartate (R01993, EC 3.5.2.3). Catalysed by dihydroorotase: CSC3H3_08595, CSC3H3_11170.
Orotate + 5-Phospho-alpha-D-ribose 1-diphosphate <=> Orotidine 5'-phosphate. Orotidine 5'-phosphate + Diphosphate <=> Orotate + 5-Phospho-alpha-D-ribose 1-diphosphate (R01870, EC 2.4.2.10). Catalysed by orotate phosphoribosyltransferase: CSC3H3_06615.
Orotidine 5'-phosphate => UMP. Orotidine 5'-phosphate <=> UMP + CO2 (R00965, EC 4.1.1.23). Catalysed by orotidine-5'-phosphate decarboxylase: CSC3H3_20465.
3-Oxopropanoate => 3-Hydroxypropanoate. 3-Hydroxypropanoate + NADP+ <=> 3-Oxopropanoate + NADPH + H+ (R09289, EC 1.1.1.-). Catalysed by 3-hydroxypropanoate dehydrogenase: CSC3H3_19800.
Uracil => UMP. UMP + Diphosphate <=> Uracil + 5-Phospho-alpha-D-ribose 1-diphosphate (R00966, EC 2.4.2.9). Catalysed by uracil phosphoribosyltransferase: CSC3H3_10990.
UMP => Uridine. UMP + H2O <=> Uridine + Orthophosphate (R00963, EC 3.1.3.5). Catalysed by 5'-nucleotidase: CSC3H3_10895; 5'/3'-nucleotidase: CSC3H3_09195; 5'-nucleotidase / UDP-sugar diphosphatase: CSC3H3_08775.
Uracil <=> Pseudouridine 5'-phosphate. Uracil + D-Ribose 5-phosphate <=> Pseudouridine 5'-phosphate + H2O (R01055, EC 4.2.1.70). Catalysed by pseudouridylate synthase: CSC3H3_13940.
dUMP => dUDP. ATP + dUMP <=> ADP + dUDP (R02098, EC 2.7.4.9). Catalysed by dTMP kinase: CSC3H3_09490.
dUMP => Deoxyuridine. dUMP + H2O <=> Deoxyuridine + Orthophosphate (R02102, EC 3.1.3.5, 3.1.3.89). Catalysed by 5'-nucleotidase: CSC3H3_10895; 5'/3'-nucleotidase: CSC3H3_09195; 5'-nucleotidase: CSC3H3_01145, CSC3H3_12840, CSC3H3_20640; 5'-nucleotidase / UDP-sugar diphosphatase: CSC3H3_08775.
Deoxyuridine => dUMP. ATP + Deoxyuridine <=> ADP + dUMP (R02099, EC 2.7.1.21). Catalysed by thymidine kinase: CSC3H3_08660.
Deoxyuridine <=> Uracil. Deoxyuridine + Orthophosphate <=> Uracil + 2-Deoxy-D-ribose 1-phosphate (R02484, EC 2.4.2.4). Catalysed by thymidine phosphorylase: deoA (CSC3H3_08810).
dTMP => Thymidine. dTMP + H2O <=> Thymidine + Orthophosphate (R01569, EC 3.1.3.5, 3.1.3.89). Catalysed by 5'-nucleotidase: CSC3H3_10895; 5'/3'-nucleotidase: CSC3H3_09195; 5'-nucleotidase: CSC3H3_01145, CSC3H3_12840, CSC3H3_20640; 5'-nucleotidase / UDP-sugar diphosphatase: CSC3H3_08775.
Thymidine => dTMP. ATP + Thymidine <=> ADP + dTMP (R01567, EC 2.7.1.21). Catalysed by thymidine kinase: CSC3H3_08660.
Thymidine <=> Thymine + 2-Deoxy-D-ribose 1-phosphate. Thymidine + Orthophosphate <=> Thymine + 2-Deoxy-D-ribose 1-phosphate (R01570, EC 2.4.2.4). Catalysed by thymidine phosphorylase: deoA.
dTTP => dTMP. dTTP + H2O <=> dTMP + Diphosphate (R11323, EC 3.6.1.9, 3.6.1.-). Catalysed by nucleoside triphosphate diphosphatase: CSC3H3_09585; nucleoside triphosphate pyrophosphatase: CSC3H3_13980, CSC3H3_19580.
UTP => UMP. UTP + H2O <=> UMP + Diphosphate (R00662, EC 3.6.1.9, 3.6.1.-). Catalysed by nucleoside triphosphate diphosphatase: CSC3H3_09585; nucleoside triphosphate pyrophosphatase: CSC3H3_13980, CSC3H3_19580.
CTP => CMP. CTP + H2O <=> CMP + Diphosphate (R00515, EC 3.6.1.9, 3.6.1.-). Catalysed by nucleoside triphosphate diphosphatase: CSC3H3_09585; nucleoside triphosphate pyrophosphatase: CSC3H3_13980, CSC3H3_19580.
CMP => Cytidine. CMP + H2O <=> Cytidine + Orthophosphate (R00511, EC 3.1.3.5). Catalysed by 5'-nucleotidase: CSC3H3_10895; 5'/3'-nucleotidase: CSC3H3_09195; 5'-nucleotidase / UDP-sugar diphosphatase: CSC3H3_08775.
CMP <=> CDP. ATP + CMP <=> ADP + CDP (R00512, EC 2.7.4.25). Catalysed by CMP/dCMP kinase: CSC3H3_20440.
dCMP => dUMP. dCMP + H2O <=> dUMP + Ammonia (R01663, EC 3.5.4.12). Catalysed by dCMP deaminase: CSC3H3_07455.
dCMP => Deoxycytidine. dCMP + H2O <=> Deoxycytidine + Orthophosphate (R01664, EC 3.1.3.5, 3.1.3.89). Catalysed by 5'-nucleotidase: CSC3H3_10895; 5'/3'-nucleotidase: CSC3H3_09195; 5'-nucleotidase: CSC3H3_01145, CSC3H3_12840, CSC3H3_20640; 5'-nucleotidase / UDP-sugar diphosphatase: CSC3H3_08775.
dCMP <=> dCDP. ATP + dCMP <=> ADP + dCDP (R01665, EC 2.7.4.25). Catalysed by CMP/dCMP kinase: CSC3H3_20440.
2'-Deoxy-5-hydroxymethylcytidine-5'-diphosphate => 2'-Deoxy-5-hydroxymethylcytidine-5'-triphosphate. 2'-Deoxy-5-hydroxymethylcytidine-5'-diphosphate + ATP <=> 2'-Deoxy-5-hydroxymethylcytidine-5'-triphosphate + ADP (R00139, EC 2.7.4.6). Catalysed by nucleoside-diphosphate kinase: CSC3H3_06210.
Deoxycytidine => Deoxyuridine. Deoxycytidine + H2O <=> Deoxyuridine + Ammonia (R02485, EC 3.5.4.5). Catalysed by cytidine deaminase: cdd (CSC3H3_08800).
dCTP => dUTP. dCTP + H2O <=> dUTP + Ammonia (R02325, EC 3.5.4.13). Catalysed by dCTP deaminase: CSC3H3_14025.
Cytidine => Uridine. Cytidine + H2O <=> Uridine + Ammonia (R01878, EC 3.5.4.5). Catalysed by cytidine deaminase: cdd.
2',3'-Cyclic UMP => 3'-UMP. 2',3'-Cyclic UMP + H2O <=> 3'-UMP (R03538, EC 3.1.4.16). Catalysed by 2',3'-cyclic-nucleotide 2'-phosphodiesterase / 3'-nucleotidase: CSC3H3_16010; 2',3'-cyclic-nucleotide 2'-phosphodiesterase: CSC3H3_06860.
3'-UMP => Uridine. 3'-UMP + H2O <=> Uridine + Orthophosphate (R01877, EC 3.1.3.6). Catalysed by 2',3'-cyclic-nucleotide 2'-phosphodiesterase / 3'-nucleotidase: CSC3H3_16010; 5'/3'-nucleotidase: CSC3H3_09195.
2',3'-Cyclic CMP => 3'-CMP. 2',3'-Cyclic CMP + H2O <=> 3'-CMP (R03929, EC 3.1.4.16). Catalysed by 2',3'-cyclic-nucleotide 2'-phosphodiesterase / 3'-nucleotidase: CSC3H3_16010; 2',3'-cyclic-nucleotide 2'-phosphodiesterase: CSC3H3_06860.
3'-CMP => Cytidine. 3'-CMP + H2O <=> Cytidine + Orthophosphate (R02370, EC 3.1.3.6). Catalysed by 2',3'-cyclic-nucleotide 2'-phosphodiesterase / 3'-nucleotidase: CSC3H3_16010; 5'/3'-nucleotidase: CSC3H3_09195.

[Modules complete in this genome]
Pyrimidine degradation, uracil => beta-alanine, thymine => 3-aminoisobutanoate (M00046)
Pyrimidine ribonucleotide biosynthesis, UMP => UDP/UTP,CDP/CTP (M00052)
Deoxyribonucleotide biosynthesis, ADP/GDP/CDP/UDP => dATP/dGTP/dCTP/dUTP (M00053)
Pyrimidine deoxyribonucleotide biosynthesis, UDP => dTTP (M00938)
